folate polyglutamylation II

Organism: Linum usitatissimum
Source: FlaxCyc enzyme list, placed on PMN pathways by enzyme name (computationally predicted pathway/genome database)

Identifier: PWY-2161B-PMN
Pathway class: Folate Biosynthesis
Linked pathways: tetrahydrofolate biosynthesis II

Summary (from the reference record of this pathway):
General background: Folates represent key compounds involved in one-carbon metabolism including the biosynthesis of methionine, purines, thymidylate and panthotenate [PMID 11337394]. In general, tetrahydrofolates have a γ-linked polyglutamyl tail with up to seven residues linked to the first glutamate which are subject to ongoing synthesis and turnover [PMID 11960743]. The polyglutamyl tail has been discussed as critical pre-condition for enzyme activity; whereas in contrast to that most carriers prefer monoglutamates [PMID 11310973] About the pathway: There are two enzymes involved in this pathway, the folylpolyglutamate synthase that catalyzes the conversion of folates to polyglutamates and the γ-glutamyl hydrolase (also referred to as pteroyl-γ-glutamyl hydrolase that catalyzes the opposite reaction. Both folypolylglutamate synthase and γ-glutamyl hydrolase exist in Arabidopsis as small gene families. Three cDNA's encoded for folylpolyglutamate synthetase activity (FPGS) but did not exhibit any dihydrofolate synthetase activity (DHFS). The FPGS in generating the polyglutamylated isoforms prevent the transport of unconjugated tetrahydrofolates and process their cell-compartment-dependent biosynthesis [PMID 11752472]. The γ-glutamyl hydrolase has been shown to exist in Arabidopsis in a small family of genes that are tandemly arranged on chromosome 1. Two out of those three genes encoding for the hydrolase have been recombinant expressed and partially characterized in E. coli. They differ in terms of their cleavage pattern indicating that they may complement each other in hydrolyzing the polyglutamyl tail in vivo [PMID 15961386]. It is also interesting to notice the finding that folate deglutamylation may occur extracellularly in plants although the physiological meaning remains to be determined [PMID 8912628].

Reactions in order:
1. a tetrahydrofolate + n-1 H2O => 5,6,7,8-tetrahydrofolate + n-1 L-glutamate (EC 3.4.19.9; RXN-3741)
   enzyme: Folatepolyglutamate(n), encoded by LUS10028143.G, LUS10042847.G
   follows step 2
2. a folylpolyglutamate(n) + L-glutamate + ATP => a folylpolyglutamate(n) + phosphate + ADP (EC 6.3.2.17; RXN-3742)
   enzyme: Tetrahydrofolate synthase, encoded by LUS10040261.G, LUS10004694.G, LUS10030161.G, LUS10001023.G

Genes (6): LUS10028143.G, LUS10042847.G, LUS10040261.G, LUS10004694.G, LUS10030161.G, LUS10001023.G
